EMBL GEMs Loktanella pyoseonensis DSM 21424: Glyoxylate and dicarboxylate metabolism
Organism: Loktanella pyoseonensis DSM 21424
4 reactions and 8 genes.
The model file names no subsystems; reactions are grouped by the subsystem or pathway that their identifiers have in BiGG, VMH, KEGG or MetaCyc, so a group may be only a fragment of its pathway.

- Glycolate + O2 => Glyoxylate + Hydrogen peroxide in the cytosol. Glycolate oxidase (EC 1.1.3.15), encoded by WP_090109403.1 or WP_090115056.1 or (WP_090110345.1 and WP_090110347.1 and WP_090111483.1).
- Glyoxylate + H2O + NAD+ => 2 H+ + NADH + Oxalate in the cytosol. Glyoxylate oxidase, encoded by WP_090113882.1.
- Glyoxylate + L-Serine <=> Glycine + Hydroxypyruvate in the cytosol. Serine-glyoxilate aminotransferase (EC 2.6.1.45), encoded by WP_090111356.1.
- Glycine + H2O + O2 => Glyoxylate + Hydrogen peroxide + Ammonium in the cytosol. Glycine oxidase (EC 1.4.3.19, 1.4.3.3), encoded by WP_090113763.1.

Genes: WP_090113882.1, WP_090109403.1, WP_090115056.1, WP_090110345.1, WP_090110347.1, WP_090111483.1, WP_090113763.1, WP_090111356.1